AGORA2 Jeddahella massiliensis OL 1: Fatty acid synthesis
Organism: Jeddahella massiliensis OL 1
83 reactions and 9 genes.
Reactions are grouped by the subsystem they have in other AGORA2 strains.

1. 3-oxoacyl-[acyl-carrier-protein] reductase (n-C10:0) (3OAR100), EC 1.1.1.100
   3-Oxodecanoyl-[acyl-carrier protein] + H+ + NADPH <-> (R)-3-Hydroxydecanoyl-[acyl-carrier protein] + NADP+  (cytoplasm)
   Genes: Jeddahella_massiliensis_OL_1.RAST.CDS.1614 or Jeddahella_massiliensis_OL_1.RAST.CDS.190 or Jeddahella_massiliensis_OL_1.RAST.CDS.2206 or Jeddahella_massiliensis_OL_1.RAST.CDS.424 or Jeddahella_massiliensis_OL_1.RAST.CDS.469

2. 10-methyl-3-oxo-undecanoyl-ACPNADP+ oxidoreductase (3OAR10M11), EC 1.1.1.100
   10-methyl-3-oxo-undecanoyl-ACP + H+ + NADPH <-> 10-methyl-3-hydroxy-undecanoyl-ACP + NADP+  (cytoplasm)
   Genes: Jeddahella_massiliensis_OL_1.RAST.CDS.469 or Jeddahella_massiliensis_OL_1.RAST.CDS.190 or Jeddahella_massiliensis_OL_1.RAST.CDS.1614 or Jeddahella_massiliensis_OL_1.RAST.CDS.2206 or Jeddahella_massiliensis_OL_1.RAST.CDS.424

3. 3-oxoacyl-[acyl-carrier-protein] reductase (n-C12:0) (3OAR120), EC 1.1.1.100
   3-Oxododecanoyl-[acyl-carrier protein] + H+ + NADPH <-> (R)-3-Hydroxydodecanoyl-[acyl-carrier protein] + NADP+  (cytoplasm)
   Genes: Jeddahella_massiliensis_OL_1.RAST.CDS.469 or Jeddahella_massiliensis_OL_1.RAST.CDS.1614 or Jeddahella_massiliensis_OL_1.RAST.CDS.190 or Jeddahella_massiliensis_OL_1.RAST.CDS.2206 or Jeddahella_massiliensis_OL_1.RAST.CDS.424

4. 12-methyl-3-oxo-tridecanoyl-ACPNADP+ oxidoreductase (3OAR12M13), EC 1.1.1.100
   12-methyl-3-oxo-tridecanoyl-ACP + H+ + NADPH <-> 12-methyl-3-hydroxy-tridecanoyl-ACP + NADP+  (cytoplasm)
   Genes: Jeddahella_massiliensis_OL_1.RAST.CDS.469 or Jeddahella_massiliensis_OL_1.RAST.CDS.2206 or Jeddahella_massiliensis_OL_1.RAST.CDS.424 or Jeddahella_massiliensis_OL_1.RAST.CDS.190 or Jeddahella_massiliensis_OL_1.RAST.CDS.1614

5. 3-oxoacyl-[acyl-carrier-protein] reductase (n-C14:0) (3OAR140), EC 1.1.1.100
   3-Oxotetradecanoyl-[acyl-carrier protein] + H+ + NADPH <-> (R)-3-Hydroxytetradecanoyl-[acyl-carrier protein] + NADP+  (cytoplasm)
   Genes: Jeddahella_massiliensis_OL_1.RAST.CDS.469 or Jeddahella_massiliensis_OL_1.RAST.CDS.1614 or Jeddahella_massiliensis_OL_1.RAST.CDS.190 or Jeddahella_massiliensis_OL_1.RAST.CDS.2206 or Jeddahella_massiliensis_OL_1.RAST.CDS.424

6. 14-methyl-3-oxo-pentadecanoyl-ACPNADP+ oxidoreductase (3OAR14M15), EC 1.1.1.100
   14-methyl-3-oxo-pentadecanoyl-ACP + H+ + NADPH <-> 14-methyl-3-hydroxy-pentadecanoyl-ACP + NADP+  (cytoplasm)
   Genes: Jeddahella_massiliensis_OL_1.RAST.CDS.1614 or Jeddahella_massiliensis_OL_1.RAST.CDS.190 or Jeddahella_massiliensis_OL_1.RAST.CDS.2206 or Jeddahella_massiliensis_OL_1.RAST.CDS.424 or Jeddahella_massiliensis_OL_1.RAST.CDS.469

7. 3-oxoacyl-[acyl-carrier-protein] reductase (n-C16:0) (3OAR160), EC 1.1.1.100
   3-Oxohexadecanoyl-[acyl-carrier protein] + H+ + NADPH <-> R-3-hydroxypalmitoyl-[acyl-carrier protein] + NADP+  (cytoplasm)
   Genes: Jeddahella_massiliensis_OL_1.RAST.CDS.424 or Jeddahella_massiliensis_OL_1.RAST.CDS.2206 or Jeddahella_massiliensis_OL_1.RAST.CDS.190 or Jeddahella_massiliensis_OL_1.RAST.CDS.1614 or Jeddahella_massiliensis_OL_1.RAST.CDS.469

8. 3-oxoacyl-[acyl-carrier-protein] reductase (n-C18:0) (3OAR180), EC 1.1.1.100
   3-Oxooctadecanoyl-[acyl-carrier protein] + H+ + NADPH <-> (R)-3-Hydroxyoctadecanoyl-[acyl-carrier protein] + NADP+  (cytoplasm)
   Genes: Jeddahella_massiliensis_OL_1.RAST.CDS.469 or Jeddahella_massiliensis_OL_1.RAST.CDS.1614 or Jeddahella_massiliensis_OL_1.RAST.CDS.190 or Jeddahella_massiliensis_OL_1.RAST.CDS.424 or Jeddahella_massiliensis_OL_1.RAST.CDS.2206

9. 4-methyl-3-oxo-pentanoyl-ACPNADP+ oxidoreductase (3OAR4M5), EC 1.1.1.100
   4-methyl-3-oxo-pentanoyl-ACP + H+ + NADPH <-> 4-methyl-3-hydroxy-pentanoyl-ACP + NADP+  (cytoplasm)
   Genes: Jeddahella_massiliensis_OL_1.RAST.CDS.469 or Jeddahella_massiliensis_OL_1.RAST.CDS.1614 or Jeddahella_massiliensis_OL_1.RAST.CDS.190 or Jeddahella_massiliensis_OL_1.RAST.CDS.424 or Jeddahella_massiliensis_OL_1.RAST.CDS.2206

10. 3-oxoacyl-[acyl-carrier-protein] reductase (n-C6:0) (3OAR60), EC 1.1.1.100
   3-Oxohexanoyl-[acyl-carrier protein] + H+ + NADPH <-> (R)-3-Hydroxyhexanoyl-[acyl-carrier protein] + NADP+  (cytoplasm)
   Genes: Jeddahella_massiliensis_OL_1.RAST.CDS.469 or Jeddahella_massiliensis_OL_1.RAST.CDS.2206 or Jeddahella_massiliensis_OL_1.RAST.CDS.424 or Jeddahella_massiliensis_OL_1.RAST.CDS.190 or Jeddahella_massiliensis_OL_1.RAST.CDS.1614

11. 6-methyl-3-oxo-heptanoyl-ACPNADP+ oxidoreductase (3OAR6M7), EC 1.1.1.100
   6-methyl-3-oxo-heptanoyl-ACP + H+ + NADPH <-> 6-methyl-3-hydroxy-heptanoyl-ACP + NADP+  (cytoplasm)
   Genes: Jeddahella_massiliensis_OL_1.RAST.CDS.424 or Jeddahella_massiliensis_OL_1.RAST.CDS.2206 or Jeddahella_massiliensis_OL_1.RAST.CDS.190 or Jeddahella_massiliensis_OL_1.RAST.CDS.1614 or Jeddahella_massiliensis_OL_1.RAST.CDS.469

12. 3-oxoacyl-[acyl-carrier-protein] reductase (n-C8:0) (3OAR80), EC 1.1.1.100
   3-Oxooctanoyl-[acyl-carrier protein] + H+ + NADPH <-> (R)-3-Hydroxyoctanoyl-[acyl-carrier protein] + NADP+  (cytoplasm)
   Genes: Jeddahella_massiliensis_OL_1.RAST.CDS.469 or Jeddahella_massiliensis_OL_1.RAST.CDS.2206 or Jeddahella_massiliensis_OL_1.RAST.CDS.424 or Jeddahella_massiliensis_OL_1.RAST.CDS.190 or Jeddahella_massiliensis_OL_1.RAST.CDS.1614

13. 8-methyl-3-oxo-nonanoyl-ACPNADP+ oxidoreductase (3OAR8M9), EC 1.1.1.100
   8-methyl-3-oxo-nonanoyl-ACP + H+ + NADPH <-> 8-methyl-3-hydroxy-nonanoyl-ACP + NADP+  (cytoplasm)
   Genes: Jeddahella_massiliensis_OL_1.RAST.CDS.469 or Jeddahella_massiliensis_OL_1.RAST.CDS.2206 or Jeddahella_massiliensis_OL_1.RAST.CDS.424 or Jeddahella_massiliensis_OL_1.RAST.CDS.1614 or Jeddahella_massiliensis_OL_1.RAST.CDS.190

14. Fatty-Acid- Coenzyme A Ligase (Tetradecanoate) (FACOAL140i), EC 6.2.1.3
   ATP + CoA + tetradecanoate (n-C14:0) -> AMP + Diphosphate + Tetradecanoyl-CoA (n-C14:0CoA)  (cytoplasm)
   Genes: Jeddahella_massiliensis_OL_1.RAST.CDS.1259 or Jeddahella_massiliensis_OL_1.RAST.CDS.327

15. C160 Fatty Acid Activation (FACOAL160i), EC 6.2.1.3
   ATP + CoA + Hexadecanoate (n-C16:0) -> AMP + Palmitoyl-CoA (n-C16:0CoA) + Diphosphate  (cytoplasm)
   Genes: Jeddahella_massiliensis_OL_1.RAST.CDS.1259 or Jeddahella_massiliensis_OL_1.RAST.CDS.327

16. Fatty-Acid- Coenzyme A Ligase (Hexadecenoate) (FACOAL161)
   ATP + CoA + Hexadecenoate (n-C16:1) <-> AMP + Hexadecenoyl-CoA (n-C16:1CoA) + Diphosphate  (cytoplasm)
   Genes: Jeddahella_massiliensis_OL_1.RAST.CDS.327 or Jeddahella_massiliensis_OL_1.RAST.CDS.1259

17. C180 Fatty Acid Activation (FACOAL180i), EC 6.2.1.3
   ATP + CoA + octadecanoate (n-C18:0) -> AMP + Diphosphate + Stearoyl-CoA (n-C18:0CoA)  (cytoplasm)
   Genes: Jeddahella_massiliensis_OL_1.RAST.CDS.1259 or Jeddahella_massiliensis_OL_1.RAST.CDS.327

18. C181 Fatty Acid Activation (FACOAL181i), EC 6.2.1.3
   ATP + CoA + octadecenoate (n-C18:1) -> AMP + Octadecenoyl-CoA (n-C18:1CoA) + Diphosphate  (cytoplasm)
   Genes: Jeddahella_massiliensis_OL_1.RAST.CDS.327 or Jeddahella_massiliensis_OL_1.RAST.CDS.1259

19. fatty-acid--CoA ligase (ANTEISO15) (FACOALAI15), EC 6.2.1.3
   ATP + CoA + Fatty acid (Anteiso-C15:0) <-> fa4coa,Anteiso-C15:0 CoA Anteisopentadecanoyl-CoA + AMP + Diphosphate  (cytoplasm)
   Genes: Jeddahella_massiliensis_OL_1.RAST.CDS.1259 or Jeddahella_massiliensis_OL_1.RAST.CDS.327

20. fatty-acid--CoA ligase (ANTEISO17) (FACOALAI17), EC 6.2.1.3
   ATP + CoA + Fatty acid (Anteiso-C17:0) <-> fa12coa,Anteiso-C17:0 CoA Anteisoheptadecanoyl-CoA + AMP + Diphosphate  (cytoplasm)
   Genes: Jeddahella_massiliensis_OL_1.RAST.CDS.327 or Jeddahella_massiliensis_OL_1.RAST.CDS.1259

21. fatty-acid--CoA ligase (ISO14) (FACOALI14), EC 6.2.1.3
   ATP + CoA + Fatty acid (Iso-C14:0) <-> AMP + fa1coa,Iso-C14:0 CoA Isotetradecanoyl-CoA + Diphosphate  (cytoplasm)
   Genes: Jeddahella_massiliensis_OL_1.RAST.CDS.1259 or Jeddahella_massiliensis_OL_1.RAST.CDS.327

22. fatty-acid--CoA ligase (ISO15) (FACOALI15), EC 6.2.1.3
   ATP + CoA + Fatty acid (Iso-C15:0) <-> AMP + fa3coa,Iso-C15:0 CoA Isopentadecanoyl-CoA + Diphosphate  (cytoplasm)
   Genes: Jeddahella_massiliensis_OL_1.RAST.CDS.1259 or Jeddahella_massiliensis_OL_1.RAST.CDS.327

23. fatty-acid--CoA ligase (ISO16) (FACOALI16), EC 6.2.1.3
   ATP + CoA + Fatty acid (iso-C16:0) <-> AMP + fa6coa,Iso-C16:0 CoA Isohexadecanoyl-CoA + Diphosphate  (cytoplasm)
   Genes: Jeddahella_massiliensis_OL_1.RAST.CDS.1259 or Jeddahella_massiliensis_OL_1.RAST.CDS.327

24. fatty-acid--CoA ligase (ISO17) (FACOALI17), EC 6.2.1.3
   ATP + CoA + Fatty acid (Iso-C17:0) <-> AMP + fa11coa, Iso-C17:0 CoA Isoheptadecanoyl-CoA + Diphosphate  (cytoplasm)
   Genes: Jeddahella_massiliensis_OL_1.RAST.CDS.327 or Jeddahella_massiliensis_OL_1.RAST.CDS.1259

25. 3-hydroxyacyl-CoA dehydrogenase (acetoacetyl-CoA) (HACD1), EC 1.1.1.35
   Acetoacetyl-CoA + H+ + NADH <-> (S)-3-hydroxybutanoyl-CoA(4-) + NAD+  (cytoplasm)
   Genes: unknown gene and (Jeddahella_massiliensis_OL_1.RAST.CDS.2199 or Jeddahella_massiliensis_OL_1.RAST.CDS.422)

26. 3-hydroxyacyl-CoA dehydrogenase (3-oxohexanoyl-CoA) (HACD2), EC 1.1.1.35
   3-Oxohexanoyl-CoA + H+ + NADH <-> (S)-3-Hydroxyhexanoyl-CoA + NAD+  (cytoplasm)
   Genes: (Jeddahella_massiliensis_OL_1.RAST.CDS.422 or Jeddahella_massiliensis_OL_1.RAST.CDS.2199) and unknown gene

27. 3-hydroxyacyl-CoA dehydrogenase (3-oxooctanoyl-CoA) (HACD3), EC 1.1.1.35
   3-Oxooctanoyl-CoA + H+ + NADH <-> (S)-3-Hydroxyoctanoyl-CoA + NAD+  (cytoplasm)
   Genes: (Jeddahella_massiliensis_OL_1.RAST.CDS.2199 or Jeddahella_massiliensis_OL_1.RAST.CDS.422) and unknown gene

28. 3-hydroxyacyl-CoA dehydrogenase (3-oxodecanoyl-CoA) (HACD4), EC 1.1.1.35
   3-Oxodecanoyl-CoA + H+ + NADH <-> (S)-3-Hydroxydecanoyl-CoA + NAD+  (cytoplasm)
   Genes: (Jeddahella_massiliensis_OL_1.RAST.CDS.422 or Jeddahella_massiliensis_OL_1.RAST.CDS.2199) and unknown gene

29. 3-hydroxyacyl-CoA dehydrogenase (3-oxododecanoyl-CoA) (HACD5), EC 1.1.1.35
   3-Oxododecanoyl-CoA + H+ + NADH <-> (S)-3-Hydroxydodecanoyl-CoA + NAD+  (cytoplasm)
   Genes: unknown gene and (Jeddahella_massiliensis_OL_1.RAST.CDS.422 or Jeddahella_massiliensis_OL_1.RAST.CDS.2199)

30. 3-hydroxyacyl-CoA dehydrogenase (3-oxotetradecanoyl-CoA) (HACD6), EC 1.1.1.35
   3-Oxotetradecanoyl-CoA + H+ + NADH <-> (S)-3-Hydroxytetradecanoyl-CoA + NAD+  (cytoplasm)
   Genes: unknown gene and (Jeddahella_massiliensis_OL_1.RAST.CDS.2199 or Jeddahella_massiliensis_OL_1.RAST.CDS.422)

31. 3-hydroxyacyl-CoA dehydrogenase (3-oxohexadecanoyl-CoA) (HACD7), EC 1.1.1.35
   3-oxopalmitoyl-CoA(4-) + H+ + NADH <-> (S)-3-Hydroxyhexadecanoyl-CoA + NAD+  (cytoplasm)
   Genes: (Jeddahella_massiliensis_OL_1.RAST.CDS.2199 or Jeddahella_massiliensis_OL_1.RAST.CDS.422) and unknown gene

32. 3-hydroxyacyl-CoA dehydrogenase (2-Methylacetoacetyl-CoA) (HACD9), EC 1.1.1.35
   (2S,3S)-3-hydroxy-2-methylbutanoyl-CoA(4-) + NAD+ <-> 2-methylacetoacetyl-CoA(4-) + H+ + NADH  (cytoplasm)
   Genes: (Jeddahella_massiliensis_OL_1.RAST.CDS.422 or Jeddahella_massiliensis_OL_1.RAST.CDS.2199) and unknown gene

33. 3-hydroxyadipyl-CoA dehydrogenase (NADH) (HADPCOADH3), EC 1.1.1.35
   (3S)-3-Hydroxyadipyl-CoA + NAD+ -> H+ + NADH + 3-Oxoadipyl-CoA  (cytoplasm)
   Genes: unknown gene and (Jeddahella_massiliensis_OL_1.RAST.CDS.422 or Jeddahella_massiliensis_OL_1.RAST.CDS.2199)

34. 10-methyl-3-hydroxy-dodecanoyl-ACP hydro-lyase (3HAD10M12), EC 4.2.1.59
   10-methyl-3-hydroxy-dodecanoyl-ACP -> 10-methyl-trans-dodec-2-enoyl-ACP + H2O  (cytoplasm)

35. 10mtddec2eACP[c][e]:nad[c]P+ oxidoreductase (A-specific) (EAR10M12), EC 1.3.1.10
   10-methyl-trans-dodec-2-enoyl-ACP + H+ + NADPH -> 10-methyl-dodecanoyl-ACP + NADP+  (cytoplasm)

36. 10-methyl-dodecanoyl-ACPmalonyl-[acyl-carrier-protein] C-acyltransferase (decarboxylating) (3OAS10M12), EC 2.3.1.41
   10-methyl-dodecanoyl-ACP + H+ + Malonyl-[acyl-carrier protein] -> 12-methyl-3-oxo-tetra-decanoyl-ACP + acyl carrier protein + CO2  (cytoplasm)

37. 12-methyl-3-oxo-tetra-decanoyl-ACPNADP+ oxidoreductase (3OAR12M14), EC 1.1.1.100
   12-methyl-3-oxo-tetra-decanoyl-ACP + H+ + NADPH <-> 12-methyl-3-hydroxy-tetra-decanoyl-ACP + NADP+  (cytoplasm)
   Genes: Jeddahella_massiliensis_OL_1.RAST.CDS.469 or Jeddahella_massiliensis_OL_1.RAST.CDS.190 or Jeddahella_massiliensis_OL_1.RAST.CDS.1614 or Jeddahella_massiliensis_OL_1.RAST.CDS.2206 or Jeddahella_massiliensis_OL_1.RAST.CDS.424

38. 12-methyl-3-hydroxy-tetra-decanoyl-ACP hydro-lyase (3HAD12M14), EC 4.2.1.59
   12-methyl-3-hydroxy-tetra-decanoyl-ACP -> 12-methyl-trans-tetra-dec-2-enoyl-ACP + H2O  (cytoplasm)

39. 12-methyl-trans-tetra-dec-2-enoyl-ACPNAD+ oxidoreductase (A-specific) (EAR12M14x), EC 1.3.1.9
   12-methyl-trans-tetra-dec-2-enoyl-ACP + H+ + NADH -> 12-methyl-tetra-decanoyl-ACP + NAD+  (cytoplasm)

40. 12-methyl-tetra-decanoyl-ACPmalonyl-[acyl-carrier-protein] C-acyltransferase (decarboxylating) (3OAS12M14), EC 2.3.1.41
   12-methyl-tetra-decanoyl-ACP + H+ + Malonyl-[acyl-carrier protein] -> 14-methyl-3-oxo-hexa-decanoyl-ACP + acyl carrier protein + CO2  (cytoplasm)

41. 14-methyl-3-oxo-hexa-decanoyl-ACPNADP+ oxidoreductase (3OAR14M16), EC 1.1.1.100
   14-methyl-3-oxo-hexa-decanoyl-ACP + H+ + NADPH <-> 14-methyl-3-hydroxy-hexa-decanoyl-ACP + NADP+  (cytoplasm)
   Genes: Jeddahella_massiliensis_OL_1.RAST.CDS.2206 or Jeddahella_massiliensis_OL_1.RAST.CDS.424 or Jeddahella_massiliensis_OL_1.RAST.CDS.190 or Jeddahella_massiliensis_OL_1.RAST.CDS.1614 or Jeddahella_massiliensis_OL_1.RAST.CDS.469

42. 14-methyl-3-hydroxy-hexa-decanoyl-ACP hydro-lyase (3HAD14M16), EC 4.2.1.59
   14-methyl-3-hydroxy-hexa-decanoyl-ACP -> 14-methyl-trans-hexa-dec-2-enoyl-ACP + H2O  (cytoplasm)

43. 14mtpalm2eACP[c][e]:nad[c]P+ oxidoreductase (A-specific) (EAR14M16), EC 1.3.1.10
   14-methyl-trans-hexa-dec-2-enoyl-ACP + H+ + NADPH -> 14-methyl-hexa-decanoyl-ACP + NADP+  (cytoplasm)

44. Fatty acid biosynthesis (n-C18:0), reversed (C180SNrev)
   7 acyl carrier protein + 7 CO2 + 8 H2O + 16 NADP+ + Octadecanoyl-ACP (n-C18:0ACP) -> Acetoacetyl-ACP + 23 H+ + 7 Malonyl-[acyl-carrier protein] + 16 NADPH  (cytoplasm)

45. 3-oxoacyl-[acyl-carrier-protein] reductase (n-C4:0) (3OAR40), EC 1.1.1.100
   Acetoacetyl-ACP + H+ + NADPH <-> (3R)-3-Hydroxyacyl-[acyl-carrier protein] + NADP+  (cytoplasm)
   Genes: Jeddahella_massiliensis_OL_1.RAST.CDS.469 or Jeddahella_massiliensis_OL_1.RAST.CDS.1614 or Jeddahella_massiliensis_OL_1.RAST.CDS.190 or Jeddahella_massiliensis_OL_1.RAST.CDS.2206 or Jeddahella_massiliensis_OL_1.RAST.CDS.424

46. 11-methyl-dodecanoyl-ACPmalonyl-[acyl-carrier-protein] C-acyltransferase (decarboxylating) (3OAS11M12), EC 2.3.1.41
   11-methyl-dodecanoyl-ACP + H+ + Malonyl-[acyl-carrier protein] -> 13-methyl-3-oxo-tetra-decanoyl-ACP + acyl carrier protein + CO2  (cytoplasm)

47. 13-methyl-3-oxo-tetra-decanoyl-ACPNADP+ oxidoreductase (3OAR13M14), EC 1.1.1.100
   13-methyl-3-oxo-tetra-decanoyl-ACP + H+ + NADPH <-> 13-methyl-3-hydroxy-tetra-decanoyl-ACP + NADP+  (cytoplasm)
   Genes: Jeddahella_massiliensis_OL_1.RAST.CDS.469 or Jeddahella_massiliensis_OL_1.RAST.CDS.2206 or Jeddahella_massiliensis_OL_1.RAST.CDS.424 or Jeddahella_massiliensis_OL_1.RAST.CDS.1614 or Jeddahella_massiliensis_OL_1.RAST.CDS.190

48. 13-methyl-3-hydroxy-tetra-decanoyl-ACP hydro-lyase (3HAD13M14), EC 4.2.1.59
   13-methyl-3-hydroxy-tetra-decanoyl-ACP -> 13-methyl-trans-tetra-dec-2-enoyl-ACP + H2O  (cytoplasm)

49. 13-methyl-trans-tetra-dec-2-enoyl-ACPNAD+ oxidoreductase (A-specific) (EAR13M14x), EC 1.3.1.9
   13-methyl-trans-tetra-dec-2-enoyl-ACP + H+ + NADH -> 13-methyl-tetra-decanoyl-ACP + NAD+  (cytoplasm)

50. 13-methyl-tetra-decanoyl-ACPmalonyl-[acyl-carrier-protein] C-acyltransferase (decarboxylating) (3OAS13M14), EC 2.3.1.41
   13-methyl-tetra-decanoyl-ACP + H+ + Malonyl-[acyl-carrier protein] -> 15-methyl-3-oxo-hexa-decanoyl-ACP + acyl carrier protein + CO2  (cytoplasm)

51. 15-methyl-3-oxo-hexa-decanoyl-ACPNADP+ oxidoreductase (3OAR15M16), EC 1.1.1.100
   15-methyl-3-oxo-hexa-decanoyl-ACP + H+ + NADPH <-> 15-methyl-3-hydroxy-hexa-decanoyl-ACP + NADP+  (cytoplasm)
   Genes: Jeddahella_massiliensis_OL_1.RAST.CDS.2206 or Jeddahella_massiliensis_OL_1.RAST.CDS.424 or Jeddahella_massiliensis_OL_1.RAST.CDS.1614 or Jeddahella_massiliensis_OL_1.RAST.CDS.190 or Jeddahella_massiliensis_OL_1.RAST.CDS.469

52. 15-methyl-3-hydroxy-hexa-decanoyl-ACP hydro-lyase (3HAD15M16), EC 4.2.1.59
   15-methyl-3-hydroxy-hexa-decanoyl-ACP -> 15-methyl-trans-hexa-dec-2-enoyl-ACP + H2O  (cytoplasm)

53. 15mtpalm2eACP[c][e]:nad[c]P+ oxidoreductase (A-specific) (EAR15M16), EC 1.3.1.10
   15-methyl-trans-hexa-dec-2-enoyl-ACP + H+ + NADPH -> 15-methyl-hexa-decanoyl-ACP + NADP+  (cytoplasm)

54. 3-methylbutanoyl-ACPmalonyl-[acyl-carrier-protein] C-acyltransferase (decarboxylating) (3OAS3M4), EC 2.3.1.41
   3-methylbutanoyl-ACP,isovaleryl-ACP + H+ + Malonyl-[acyl-carrier protein] -> 5-methyl-3-oxo-hexanoyl-ACP + acyl carrier protein + CO2  (cytoplasm)

55. 5-methyl-3-oxo-hexanoyl-ACPNADP+ oxidoreductase (3OAR5M6), EC 1.1.1.100
   5-methyl-3-oxo-hexanoyl-ACP + H+ + NADPH <-> 5-methyl-3-hydroxy-hexanoyl-ACP + NADP+  (cytoplasm)
   Genes: Jeddahella_massiliensis_OL_1.RAST.CDS.424 or Jeddahella_massiliensis_OL_1.RAST.CDS.2206 or Jeddahella_massiliensis_OL_1.RAST.CDS.1614 or Jeddahella_massiliensis_OL_1.RAST.CDS.190 or Jeddahella_massiliensis_OL_1.RAST.CDS.469

56. 5-methyl-3-hydroxy-hexanoyl-ACP hydro-lyase (3HAD5M6), EC 4.2.1.59
   5-methyl-3-hydroxy-hexanoyl-ACP -> 5-methyl-trans-hex-2-enoyl-ACP + H2O  (cytoplasm)

57. 5-methyl-trans-hex-2-enoyl-ACPNAD+ oxidoreductase (A-specific) (EAR5M6x), EC 1.3.1.9
   5-methyl-trans-hex-2-enoyl-ACP + H+ + NADH -> 5-methyl-hexanoyl-ACP + NAD+  (cytoplasm)

58. 5-methyl-hexanoyl-ACPmalonyl-[acyl-carrier-protein] C-acyltransferase (decarboxylating) (3OAS5M6), EC 2.3.1.41
   5-methyl-hexanoyl-ACP + H+ + Malonyl-[acyl-carrier protein] -> 7-methyl-3-oxo-octanoyl-ACP + acyl carrier protein + CO2  (cytoplasm)

59. 7-methyl-3-oxo-octanoyl-ACPNADP+ oxidoreductase (3OAR7M8), EC 1.1.1.100
   7-methyl-3-oxo-octanoyl-ACP + H+ + NADPH <-> 7-methyl-3-hydroxy-octanoyl-ACP + NADP+  (cytoplasm)
   Genes: Jeddahella_massiliensis_OL_1.RAST.CDS.469 or Jeddahella_massiliensis_OL_1.RAST.CDS.190 or Jeddahella_massiliensis_OL_1.RAST.CDS.1614 or Jeddahella_massiliensis_OL_1.RAST.CDS.2206 or Jeddahella_massiliensis_OL_1.RAST.CDS.424

60. 7-methyl-3-hydroxy-octanoyl-ACP hydro-lyase (3HAD7M8), EC 4.2.1.59
   7-methyl-3-hydroxy-octanoyl-ACP -> 7-methyl-trans-oct-2-enoyl-ACP + H2O  (cytoplasm)

61. 7mtoct2eACP[c][e]:nad[c]P+ oxidoreductase (A-specific) (EAR7M8), EC 1.3.1.10
   7-methyl-trans-oct-2-enoyl-ACP + H+ + NADPH -> 7-methyl-octanoyl-ACP + NADP+  (cytoplasm)

62. 7-methyl-octanoyl-ACPmalonyl-[acyl-carrier-protein] C-acyltransferase (decarboxylating) (3OAS7M8), EC 2.3.1.41
   7-methyl-octanoyl-ACP + H+ + Malonyl-[acyl-carrier protein] -> 9-methyl-3-oxo-decanoyl-ACP + acyl carrier protein + CO2  (cytoplasm)

63. 9-methyl-3-oxo-decanoyl-ACPNADP+ oxidoreductase (3OAR9M10), EC 1.1.1.100
   9-methyl-3-oxo-decanoyl-ACP + H+ + NADPH <-> 9-methyl-3-hydroxy-decanoyl-ACP + NADP+  (cytoplasm)
   Genes: Jeddahella_massiliensis_OL_1.RAST.CDS.190 or Jeddahella_massiliensis_OL_1.RAST.CDS.1614 or Jeddahella_massiliensis_OL_1.RAST.CDS.2206 or Jeddahella_massiliensis_OL_1.RAST.CDS.424 or Jeddahella_massiliensis_OL_1.RAST.CDS.469

64. 9-methyl-3-hydroxy-decanoyl-ACP hydro-lyase (3HAD9M10), EC 4.2.1.59
   9-methyl-3-hydroxy-decanoyl-ACP -> 9-methyl-trans-dec-2-enoyl-ACP + H2O  (cytoplasm)

65. 9-methyl-trans-dec-2-enoyl-ACPNAD+ oxidoreductase (A-specific) (EAR9M10x), EC 1.3.1.9
   9-methyl-trans-dec-2-enoyl-ACP + H+ + NADH -> 9-methyl-decanoyl-ACP + NAD+  (cytoplasm)

66. 9-methyl-decanoyl-ACPmalonyl-[acyl-carrier-protein] C-acyltransferase (decarboxylating) (3OAS9M10), EC 2.3.1.41
   9-methyl-decanoyl-ACP + H+ + Malonyl-[acyl-carrier protein] -> 11-methyl-3-oxo-dodecanoyl-ACP + acyl carrier protein + CO2  (cytoplasm)

67. 11-methyl-3-oxo-dodecanoyl-ACPNADP+ oxidoreductase (3OAR11M12), EC 1.1.1.100
   11-methyl-3-oxo-dodecanoyl-ACP + H+ + NADPH <-> 11-methyl-3-hydroxy-dodecanoyl-ACP + NADP+  (cytoplasm)
   Genes: Jeddahella_massiliensis_OL_1.RAST.CDS.2206 or Jeddahella_massiliensis_OL_1.RAST.CDS.424 or Jeddahella_massiliensis_OL_1.RAST.CDS.1614 or Jeddahella_massiliensis_OL_1.RAST.CDS.190 or Jeddahella_massiliensis_OL_1.RAST.CDS.469

68. 11-methyl-3-hydroxy-dodecanoyl-ACP hydro-lyase (3HAD11M12), EC 4.2.1.59
   11-methyl-3-hydroxy-dodecanoyl-ACP -> 11-methyl-trans-dodec-2-enoyl-ACP + H2O  (cytoplasm)

69. 11-methyl-trans-dodec-2-enoyl-ACPNAD+ oxidoreductase (A-specific) (EAR11M12x), EC 1.3.1.9
   11-methyl-trans-dodec-2-enoyl-ACP + H+ + NADH -> 11-methyl-dodecanoyl-ACP + NAD+  (cytoplasm)

70. 4-methyl-3-oxo-hexanoyl-ACPmalonyl-[acyl-carrier-protein] C-acyltransferase (decarboxylating) (3OAS4M3O6), EC 2.3.1.41
   2-methylbutanoyl-ACP,2-methylbutyryl-ACP + H+ + Malonyl-[acyl-carrier protein] -> 4-methyl-3-oxo-hexanoyl-ACP + acyl carrier protein + CO2  (cytoplasm)

71. 4-methyl-3-oxo-hexanoyl-ACPNADP+ oxidoreductase (3OAR4M6), EC 1.1.1.100
   4-methyl-3-oxo-hexanoyl-ACP + H+ + NADPH <-> 4-methyl-3-hydroxy-hexanoyl-ACP + NADP+  (cytoplasm)
   Genes: Jeddahella_massiliensis_OL_1.RAST.CDS.469 or Jeddahella_massiliensis_OL_1.RAST.CDS.190 or Jeddahella_massiliensis_OL_1.RAST.CDS.1614 or Jeddahella_massiliensis_OL_1.RAST.CDS.2206 or Jeddahella_massiliensis_OL_1.RAST.CDS.424

72. 4-methyl-3-hydroxy-hexanoyl-ACP hydro-lyase (3HAD4M6), EC 4.2.1.59
   4-methyl-3-hydroxy-hexanoyl-ACP -> 4-methyl-trans-hex-2-enoyl-ACP + H2O  (cytoplasm)

73. 4mthex2eACP[c][e]:nad[c]P+ oxidoreductase (A-specific) (EAR4M6), EC 1.3.1.10
   4-methyl-trans-hex-2-enoyl-ACP + H+ + NADPH -> 4-methyl-hexanoyl-ACP + NADP+  (cytoplasm)

74. 4-methyl-hexanoyl-ACPmalonyl-[acyl-carrier-protein] C-acyltransferase (decarboxylating) (3OAS4M6), EC 2.3.1.41
   4-methyl-hexanoyl-ACP + H+ + Malonyl-[acyl-carrier protein] -> 6-methyl-3-oxo-octanoyl-ACP + acyl carrier protein + CO2  (cytoplasm)

75. 6-methyl-3-oxo-octanoyl-ACPNADP+ oxidoreductase (3OAR6M8), EC 1.1.1.100
   6-methyl-3-oxo-octanoyl-ACP + H+ + NADPH <-> 6-methyl-3-hydroxy-octanoyl-ACP + NADP+  (cytoplasm)
   Genes: Jeddahella_massiliensis_OL_1.RAST.CDS.2206 or Jeddahella_massiliensis_OL_1.RAST.CDS.424 or Jeddahella_massiliensis_OL_1.RAST.CDS.190 or Jeddahella_massiliensis_OL_1.RAST.CDS.1614 or Jeddahella_massiliensis_OL_1.RAST.CDS.469

76. 6-methyl-3-hydroxy-octanoyl-ACP hydro-lyase (3HAD6M8), EC 4.2.1.59
   6-methyl-3-hydroxy-octanoyl-ACP -> 6-methyl-trans-oct-2-enoyl-ACP + H2O  (cytoplasm)

77. 6mtoct2eACP[c][e]:nad[c]P+ oxidoreductase (A-specific) (EAR6M8), EC 1.3.1.10
   6-methyl-trans-oct-2-enoyl-ACP + H+ + NADPH -> 6-methyl-octanoyl-ACP + NADP+  (cytoplasm)

78. 6-methyl-octanoyl-ACPmalonyl-[acyl-carrier-protein] C-acyltransferase (decarboxylating) (3OAS6M8), EC 2.3.1.41
   6-methyl-octanoyl-ACP + H+ + Malonyl-[acyl-carrier protein] -> 8-methyl-3-oxo-decanoyl-ACP + acyl carrier protein + CO2  (cytoplasm)

79. 8-methyl-3-oxo-decanoyl-ACPNADP+ oxidoreductase (3OAR8M10), EC 1.1.1.100
   8-methyl-3-oxo-decanoyl-ACP + H+ + NADPH <-> 8-methyl-3-hydroxy-decanoyl-ACP + NADP+  (cytoplasm)
   Genes: Jeddahella_massiliensis_OL_1.RAST.CDS.469 or Jeddahella_massiliensis_OL_1.RAST.CDS.2206 or Jeddahella_massiliensis_OL_1.RAST.CDS.424 or Jeddahella_massiliensis_OL_1.RAST.CDS.190 or Jeddahella_massiliensis_OL_1.RAST.CDS.1614

80. 8-methyl-3-hydroxy-decanoyl-ACP hydro-lyase (3HAD8M10), EC 4.2.1.59
   8-methyl-3-hydroxy-decanoyl-ACP -> 8-methyl-trans-dec-2-enoyl-ACP + H2O  (cytoplasm)

81. 8-methyl-trans-dec-2-enoyl-ACPNAD+ oxidoreductase (A-specific) (EAR8M10x), EC 1.3.1.9
   8-methyl-trans-dec-2-enoyl-ACP + H+ + NADH -> 8-methyl-decanoyl-ACP + NAD+  (cytoplasm)

82. 8-methyl-decanoyl-ACPmalonyl-[acyl-carrier-protein] C-acyltransferase (decarboxylating) (3OAS8M10), EC 2.3.1.41
   8-methyl-decanoyl-ACP + H+ + Malonyl-[acyl-carrier protein] -> 10-methyl-3-oxo-dodecanoyl-ACP + acyl carrier protein + CO2  (cytoplasm)

83. 10-methyl-3-oxo-dodecanoyl-ACPNADP+ oxidoreductase (3OAR10M12), EC 1.1.1.100
   10-methyl-3-oxo-dodecanoyl-ACP + H+ + NADPH <-> 10-methyl-3-hydroxy-dodecanoyl-ACP + NADP+  (cytoplasm)
   Genes: Jeddahella_massiliensis_OL_1.RAST.CDS.469 or Jeddahella_massiliensis_OL_1.RAST.CDS.424 or Jeddahella_massiliensis_OL_1.RAST.CDS.2206 or Jeddahella_massiliensis_OL_1.RAST.CDS.190 or Jeddahella_massiliensis_OL_1.RAST.CDS.1614

Genes: Jeddahella_massiliensis_OL_1.RAST.CDS.1614, Jeddahella_massiliensis_OL_1.RAST.CDS.190, Jeddahella_massiliensis_OL_1.RAST.CDS.2206, Jeddahella_massiliensis_OL_1.RAST.CDS.424, Jeddahella_massiliensis_OL_1.RAST.CDS.469, Jeddahella_massiliensis_OL_1.RAST.CDS.1259, Jeddahella_massiliensis_OL_1.RAST.CDS.327, Jeddahella_massiliensis_OL_1.RAST.CDS.2199, Jeddahella_massiliensis_OL_1.RAST.CDS.422